AMP biosynthesis via de novo pathway in Thermophagus xiamenensis

Class: Purine metabolism. Proteins placed by automatic annotation (unreviewed entries).

Sub-pathway: AMP from IMP
Step 1 of 2: adenylosuccinate synthase (EC 6.3.4.4). Genes: purA (SAMN05444380_106105, A0A1I1XNM4)
  IMP + L-aspartate + GTP = N(6)-(1,2-dicarboxyethyl)-AMP + GDP + phosphate + 2 H(+) [RHEA:15753]
Step 2 of 2: adenylosuccinate lyase (EC 4.3.2.2). Genes: SAMN05444380_11046 (A0A1I1ZXD2)
  (2S)-2-[5-amino-1-(5-phospho-beta-D-ribosyl)imidazole-4-carboxamido]succinate = 5-amino-1-(5-phospho-beta-D-ribosyl)imidazole-4-carboxamide + fumarate [RHEA:23920]
  N(6)-(1,2-dicarboxyethyl)-AMP = fumarate + AMP [RHEA:16853]
